# C5-Branched dibasic acid metabolism - Methylobacterium aquaticum
KEGG pathway maqu00660
Organism: Methylobacterium aquaticum (Prokaryotes > Bacteria > Alphaproteobacteria > Methylobacterium)
Genes are placed on KEGG's reference pathway by orthology. The organism may not use every step.
Class: Metabolism > Carbohydrate metabolism

Isoleucine biosynthesis, pyruvate => 2-oxobutanoate (module M00535, partly present):
Step 1: Pyruvate => (R)-2-Methylmalate. Reaction R07399. No gene is listed for this step.
Step 2: (R)-2-Methylmalate <=> 2-Methylmaleate. (R)-2-Methylmalate <=> 2-Methylmaleate + H2O (R03896, EC 4.2.1.35). Catalysed by 3-isopropylmalate/(R)-2-methylmalate dehydratase large subunit: leuC (Maq22A_2p40810), leuC (Maq22A_2p41470), leuC (Maq22A_c03665), leuC (Maq22A_c14590); 3-isopropylmalate/(R)-2-methylmalate dehydratase small subunit: leuD (Maq22A_1p31995), leuD (Maq22A_2p40805), leuD (Maq22A_2p41465), leuD (Maq22A_c03660).
Step 3: 2-Methylmaleate <=> D-erythro-3-Methylmalate. 2-Methylmaleate + H2O <=> D-erythro-3-Methylmalate (R03898, EC 4.2.1.35). Catalysed by 3-isopropylmalate/(R)-2-methylmalate dehydratase large subunit: leuC; 3-isopropylmalate/(R)-2-methylmalate dehydratase small subunit: leuD.
Step 4: D-erythro-3-Methylmalate <=> 2-Oxobutanoate. 2-Oxobutanoate + CO2 + NADH + H+ <=> D-erythro-3-Methylmalate + NAD+ (R00994, EC 1.1.1.85). Catalysed by 3-isopropylmalate dehydrogenase: Maq22A_2p40800, leuB (Maq22A_c10855), leuB (Maq22A_c15865).

Further reactions:
- Pyruvate => Parapyruvate. Parapyruvate <=> 2 Pyruvate (R00008, EC 4.1.3.17). Catalysed by 4-hydroxy-4-methyl-2-oxoglutarate aldolase: menG (Maq22A_c22465), menG (Maq22A_c23285).
- Pyruvate => (S)-2-Acetolactate. (S)-2-Acetolactate + CO2 <=> 2 Pyruvate (R00226, EC 2.2.1.6). Catalysed by acetolactate synthase I/II/III large subunit: ilvB (Maq22A_1p31070), ipdC (Maq22A_c12570), ilvB (Maq22A_c26860); acetolactate synthase I/III small subunit: ilvH (Maq22A_c26865).
- Propanoyl-CoA + Glyoxylate <=> L-erythro-3-Methylmalyl-CoA (R00934, EC 4.1.3.24). Catalysed by malyl-CoA/(S)-citramalyl-CoA lyase: citE (Maq22A_c18385), mcl (Maq22A_c19250).
- L-erythro-3-Methylmalyl-CoA <=> 2-Methylfumaryl-CoA. L-erythro-3-Methylmalyl-CoA <=> 2-Methylfumaryl-CoA + H2O (R05076, EC 4.2.1.148). Catalysed by 2-methylfumaryl-CoA hydratase: meaC (Maq22A_c24130).
- Itaconate <=> Itaconyl-CoA. ATP + Itaconate + CoA <=> ADP + Orthophosphate + Itaconyl-CoA (R02404, EC 6.2.1.5). Catalysed by succinyl-CoA synthetase alpha subunit: sucD (Maq22A_c11310); succinyl-CoA synthetase beta subunit: sucC (Maq22A_c11315).
- Itaconyl-CoA <=> Itaconate. Succinyl-CoA + Itaconate <=> Succinate + Itaconyl-CoA (R02407, EC 2.8.3.-). Catalysed by itaconate CoA-transferase: caiB (Maq22A_c12690).
- (3S)-Citramalyl-CoA <=> Pyruvate. (3S)-Citramalyl-CoA <=> Acetyl-CoA + Pyruvate (R00237, EC 4.1.3.25). Catalysed by malyl-CoA/(S)-citramalyl-CoA lyase: citE, mcl.
- (S)-2-Methylmalate <=> (3S)-Citramalyl-CoA. Succinyl-CoA + (S)-2-Methylmalate <=> Succinate + (3S)-Citramalyl-CoA (R03154, EC 2.8.3.22). Catalysed by itaconate CoA-transferase: caiB.
